# Flagellar assembly - Pseudoblastomonas flavescens
KEGG pathway aflv02040
Organism: Pseudoblastomonas flavescens (Prokaryotes > Bacteria > Alphaproteobacteria > Pseudoblastomonas)
The steps and any description are KEGG's general ones. This genome's genes are matched to them by orthology.
Class: Cellular Processes > Cell motility

Genes
* rpoD (QQW98_12120): RNA polymerase sigma factor RpoD [K03086]
* rpoN (QQW98_04050): RNA polymerase factor sigma-54 [K03092]
